A KEGG organism pathway
Organism: Simiaoa sunii (Prokaryotes > Bacteria > Clostridia > Simiaoa)
The steps and any description are KEGG's general ones. This genome's genes are matched to them by orthology.

Reactions:
  L-Tyrosine <=> 3-(4-Hydroxyphenyl)pyruvate. L-Tyrosine + 2-Oxoglutarate <=> 3-(4-Hydroxyphenyl)pyruvate + L-Glutamate (R00734, EC 2.6.1.1, 2.6.1.9). Catalysed by histidinol-phosphate aminotransferase: H9Q77_13020; aspartate aminotransferase: H9Q77_01275.

Compounds on the reference map, across all species:
Pyruvate; Succinate; L-Tyrosine; Fumarate; Phenol; Acetoacetate; Succinate semialdehyde; 3,4-Dihydroxy-L-phenylalanine; Tyramine; Hydroquinone; Homogentisate; L-Noradrenaline; 2,5-Dihydroxybenzoate; 4-Hydroxyphenylacetate; L-Adrenaline; 4-Coumarate; Dopaquinone; 4-Maleylacetoacetate; 3,5-Diiodo-L-tyrosine; 4-Fumarylacetoacetate; 3,4-Dihydroxyphenylacetate; 3-(4-Hydroxyphenyl)pyruvate; Maleic acid; L-Dopachrome; Thyroxine; Rosmarinate; Maleylpyruvate; N-Methyltyramine; Triiodothyronine; 3-Fumarylpyruvate; 3-Iodo-L-tyrosine; 2-Oxohept-3-enedioate; 4-Chlorophenylacetate; Dopamine; 4-Hydroxyphenylacetaldehyde; (R)-3-(4-Hydroxyphenyl)lactate; 3,4-Dihydroxyphenylacetaldehyde; 3-(3,4-Dihydroxyphenyl)pyruvate; 5-Carboxy-2-oxohept-3-enedioate; 5,6-Dihydroxyindole-2-carboxylate; 5-Carboxymethyl-2-hydroxymuconate; 3-Amino-3-(4-hydroxyphenyl)propanoate; 2-Hydroxy-5-carboxymethylmuconate semialdehyde; 4-(L-Alanin-3-yl)-2-hydroxy-cis,cis-muconate 6-semialdehyde; 5-(L-Alanin-3-yl)-2-hydroxy-cis,cis-muconate 6-semialdehyde; 4-Hydroxyphenylacetyl-CoA; 2-Hydroxy-3-(4-hydroxyphenyl)propenoate; 3,4-Dihydroxyphenylethyleneglycol; 3,4-Dihydroxymandelaldehyde; 5,6-Dihydroxyindole; Indole-5,6-quinone; 3,4-Dihydroxymandelate; 3-Methoxy-4-hydroxyphenylacetaldehyde; Homovanillate; 3-Methoxy-4-hydroxyphenylglycolaldehyde; 3-Methoxy-4-hydroxymandelate; Gentisate aldehyde; 3-Methoxytyramine; L-Metanephrine; L-Normetanephrine; 3-Hydroxyphenylacetate; 3-Methoxy-4-hydroxyphenylethyleneglycol; 4-Hydroxyphenylacetylglutamic acid; p-Hydroxyphenylacetylglycine; 2-Hydroxyhepta-2,4-dienedioate; 2-Carboxy-2,3-dihydro-5,6-dihydroxyindole; 4-Hydroxyphenylethanol; Salidroside; Stizolobate; Stizolobinate; Hordenine; 2,4-Dihydroxyhept-2-enedioate; 3,4-Dihydroxyphenylpropanoate; Cysteinyldopa; Phaeomelanin; Eumelanin; 5,6-Indolequinone-2-carboxylic acid; (R)-3-(3,4-Dihydroxyphenyl)lactate; Atromentin

Name of this pathway: Tyrosine metabolism - Simiaoa sunii
KEGG pathway ssun00350
Class: Metabolism > Amino acid metabolism

Related pathways:
  Citrate cycle (TCA cycle); Phenylalanine metabolism; Phenylalanine, tyrosine and tryptophan biosynthesis; Pyruvate metabolism; Butanoate metabolism
